Regulon: Thecc1EG041421 targets
Species: Theobroma cacao
Database: PlantRegMap
Method: promoter scan with the factor's binding motif, no further support

Genes with the motif in their promoter (279):
Thecc1EG043260, Thecc1EG041942, Thecc1EG031420, Thecc1EG046941, Thecc1EG025763, Thecc1EG035500, Thecc1EG032303, Thecc1EG028778, Thecc1EG046409, Thecc1EG008881, Thecc1EG011541, Thecc1EG041503, Thecc1EG026187, Thecc1EG021111, Thecc1EG037289, Thecc1EG001451, Thecc1EG027161, Thecc1EG042331, Thecc1EG004062, Thecc1EG020871, Thecc1EG016924, Thecc1EG034726, Thecc1EG045615, Thecc1EG004385, Thecc1EG001188,
Thecc1EG011709, Thecc1EG007071, Thecc1EG031184, Thecc1EG029094, Thecc1EG044134, Thecc1EG011665, Thecc1EG033915, Thecc1EG011815, Thecc1EG041400, Thecc1EG034314, Thecc1EG012024, Thecc1EG036292, Thecc1EG040955, Thecc1EG014277, Thecc1EG005318, Thecc1EG004993, Thecc1EG000615, Thecc1EG032351, Thecc1EG007483, Thecc1EG007302, Thecc1EG030435, Thecc1EG003987, Thecc1EG005838, Thecc1EG005000, Thecc1EG030872,
Thecc1EG005182, Thecc1EG014364, Thecc1EG011802, Thecc1EG002123, Thecc1EG021932, Thecc1EG024241, Thecc1EG020956, Thecc1EG022278, Thecc1EG043359, Thecc1EG017278, Thecc1EG022198, Thecc1EG022528, Thecc1EG012023, Thecc1EG016309, Thecc1EG014851, Thecc1EG029908, Thecc1EG026234, Thecc1EG033736, Thecc1EG011950, Thecc1EG043683, Thecc1EG005033, Thecc1EG034554, Thecc1EG005103, Thecc1EG022133, Thecc1EG041114,
Thecc1EG000019, Thecc1EG039407, Thecc1EG037684, Thecc1EG002525, Thecc1EG033853, Thecc1EG032005, Thecc1EG027789, Thecc1EG025002, Thecc1EG042587, Thecc1EG010524, Thecc1EG017333, Thecc1EG024626, Thecc1EG006588, Thecc1EG021720, Thecc1EG010512, Thecc1EG016105, Thecc1EG044307, Thecc1EG014692, Thecc1EG041218, Thecc1EG015522, Thecc1EG011358, Thecc1EG029373, Thecc1EG047083, Thecc1EG026743, Thecc1EG036480,
Thecc1EG014908, Thecc1EG015688, Thecc1EG018914, Thecc1EG007349, Thecc1EG015031, Thecc1EG010761, Thecc1EG035348, Thecc1EG016982, Thecc1EG029078, Thecc1EG042253, Thecc1EG039421, Thecc1EG016206, Thecc1EG043081, Thecc1EG018190, Thecc1EG019114, Thecc1EG001897, Thecc1EG016900, Thecc1EG018364, Thecc1EG015898, Thecc1EG012921, Thecc1EG013820, Thecc1EG004686, Thecc1EG021387, Thecc1EG027265, Thecc1EG041879,
Thecc1EG042815, Thecc1EG031772, Thecc1EG020635, Thecc1EG029960, Thecc1EG003328, Thecc1EG036359, Thecc1EG020066, Thecc1EG023785, Thecc1EG008127, Thecc1EG024064, Thecc1EG046853, Thecc1EG028445, Thecc1EG027787, Thecc1EG030447, Thecc1EG026619, Thecc1EG007414, Thecc1EG008138, Thecc1EG000527, Thecc1EG030434, Thecc1EG039796, Thecc1EG004549, Thecc1EG030790, Thecc1EG045493, Thecc1EG031368, Thecc1EG017331,
Thecc1EG038327, Thecc1EG033347, Thecc1EG029909, Thecc1EG026758, Thecc1EG026904, Thecc1EG015343, Thecc1EG015234, Thecc1EG023671, Thecc1EG016897, Thecc1EG013118, Thecc1EG042467, Thecc1EG008340, Thecc1EG020205, Thecc1EG030737, Thecc1EG007473, Thecc1EG002333, Thecc1EG022621, Thecc1EG020744, Thecc1EG010075, Thecc1EG038088, Thecc1EG012220, Thecc1EG031418, Thecc1EG042590, Thecc1EG043423, Thecc1EG036637,
Thecc1EG022089, Thecc1EG041171, Thecc1EG016778, Thecc1EG008343, Thecc1EG006860, Thecc1EG037693, Thecc1EG027848, Thecc1EG025054, Thecc1EG007058, Thecc1EG037637, Thecc1EG020783, Thecc1EG036204, Thecc1EG014499, Thecc1EG028755, Thecc1EG042423, Thecc1EG030851, Thecc1EG036773, Thecc1EG027352, Thecc1EG018686, Thecc1EG025022, Thecc1EG003333, Thecc1EG020636, Thecc1EG046978, Thecc1EG035208, Thecc1EG007061,
Thecc1EG005763, Thecc1EG041516, Thecc1EG019141, Thecc1EG042954, Thecc1EG030142, Thecc1EG032364, Thecc1EG003980, Thecc1EG006027, Thecc1EG015342, Thecc1EG028736, Thecc1EG034264, Thecc1EG000255, Thecc1EG027293, Thecc1EG045494, Thecc1EG021105, Thecc1EG037438, Thecc1EG038745, Thecc1EG004270, Thecc1EG001141, Thecc1EG026343, Thecc1EG025125, Thecc1EG027550, Thecc1EG022423, Thecc1EG015824, Thecc1EG040985,
Thecc1EG015694, Thecc1EG005059, Thecc1EG046884, Thecc1EG038810, Thecc1EG025263, Thecc1EG031735, Thecc1EG000946, Thecc1EG046412, Thecc1EG015468, Thecc1EG016319, Thecc1EG019447, Thecc1EG027410, Thecc1EG000950, Thecc1EG031378, Thecc1EG014589, Thecc1EG015855, Thecc1EG019982, Thecc1EG006030, Thecc1EG012861, Thecc1EG022407, Thecc1EG042047, Thecc1EG008318, Thecc1EG020326, Thecc1EG035523, Thecc1EG015866,
Thecc1EG007853, Thecc1EG013723, Thecc1EG026744, Thecc1EG043966, Thecc1EG026186, Thecc1EG012767, Thecc1EG045335, Thecc1EG011893, Thecc1EG024578, Thecc1EG025156, Thecc1EG028713, Thecc1EG010737, Thecc1EG021931, Thecc1EG000883, Thecc1EG042912, Thecc1EG003855, Thecc1EG005603, Thecc1EG034713, Thecc1EG024145, Thecc1EG037196, Thecc1EG040742, Thecc1EG032189, Thecc1EG045402, Thecc1EG004384, Thecc1EG006770,
Thecc1EG000510, Thecc1EG004568, Thecc1EG037188, Thecc1EG001212
